Organism: Populus trichocarpa
Source: MapMan bin assignment (PLAZA 5.0)

Catalytic subunit LSU/IDS11 (2):
- LOC7478007 (geranylgeranyl pyrophosphate synthase, chloroplastic)
- LOC18099318 (geranylgeranyl pyrophosphate synthase, chloroplastic)

Regulatory subunit SSU/IDS12 (2):
- LOC127905189 (heterodimeric geranylgeranyl pyrophosphate synthase small subunit, chloroplastic-like)
- LOC7474978 (heterodimeric geranylgeranyl pyrophosphate synthase small subunit, chloroplastic)

MapMan bin: Secondary metabolism > terpenoids > isoprenyl diphosphate biosynthesis > geranyl diphosphate synthase complex
Identifier: 9.1.3.1
Parent bin: Secondary metabolism > terpenoids > isoprenyl diphosphate biosynthesis
Child terms with annotated genes: Secondary metabolism > terpenoids > isoprenyl diphosphate biosynthesis > geranyl diphosphate synthase complex > catalytic subunit LSU/IDS11 (2); Secondary metabolism > terpenoids > isoprenyl diphosphate biosynthesis > geranyl diphosphate synthase complex > regulatory subunit SSU/IDS12 (2)
